Ribosome 50S subunit in Halarchaeum sp. CBA1220

Genome GCF_003721175.2 (Euryarchaeota); 18 of 33 orthologous groups present.

- RplA, Ribosomal protein L1 (COG0081): EFA46_RS09190 (WP_123076466.1, 211 aa)
- RplB, Ribosomal protein L2 (COG0090): EFA46_RS01430 (WP_123075446.1, 239 aa)
- RplC, Ribosomal protein L3 (COG0087): EFA46_RS01445 (WP_123075440.1, 337 aa)
- RplD, Ribosomal protein L4 (COG0088): EFA46_RS01440 (WP_123075442.1, 250 aa)
- RplE, Ribosomal protein L5 (COG0094): EFA46_RS01380 (WP_123075466.1, 172 aa)
- RplF, Ribosomal protein L6P/L9E (COG0097): EFA46_RS01365 (WP_123075472.1, 178 aa)
- RplJ, Ribosomal protein L10 (COG0244): EFA46_RS09195 (WP_123076464.1, 345 aa)
- RplK, Ribosomal protein L11 (COG0080): EFA46_RS08735 (WP_123076624.1, 159 aa)
- RplM, Ribosomal protein L13 (COG0102): EFA46_RS08460 (WP_123076723.1, 145 aa)
- RplN, Ribosomal protein L14 (COG0093): EFA46_RS01395 (WP_123075460.1, 132 aa)
- RplO, Ribosomal protein L15 (COG0200): EFA46_RS01335 (WP_123075484.1, 163 aa)
- RplP, Ribosomal protein L16/L10AE (COG0197): EFA46_RS04905 (WP_123074366.1, 178 aa)
- RplR, Ribosomal protein L18 (COG0256): EFA46_RS01350 (WP_123075478.1, 183 aa)
- RplV, Ribosomal protein L22 (COG0091): EFA46_RS01420 (WP_123075450.1, 152 aa)
- RplW, Ribosomal protein L23 (COG0089): EFA46_RS01435 (WP_123075444.1, 83 aa)
- RplX, Ribosomal protein L24 (COG0198): EFA46_RS01390 (WP_123075462.1, 118 aa)
- RpmC, Ribosomal protein L29 (COG0255): EFA46_RS01410 (WP_123075454.1, 69 aa)
- RpmD, Ribosomal protein L30/L7E (COG1841): EFA46_RS01340 (WP_123075482.1, 154 aa)
Not found in this genome: RplI (COG0359), RplL (COG0222), RplQ (COG0203), RplS (COG0335), RplT (COG0292), RplU (COG0261), RplY (COG1825), RpmA (COG0211), RpmB (COG0227), RpmE (COG0254), RpmF (COG0333), RpmG (COG0267), RpmH (COG0230), RpmI (COG0291), RpmJ (COG0257)
